Organism: Alternaria arborescens. Proteins placed by automatic annotation (unreviewed entries).

Sub-pathway: malonyl-CoA from acetyl-CoA
Step 1 of 1: biotin carboxylase (EC 6.3.4.14); acetyl-CoA carboxylase (EC 6.4.1.2). Genes: AA0113_g5002 (A0A4Q4SB85)
  N(6)-biotinyl-L-lysyl-[protein] + hydrogencarbonate + ATP = N(6)-carboxybiotinyl-L-lysyl-[protein] + ADP + phosphate + H(+) [RHEA:13501]
  hydrogencarbonate + acetyl-CoA + ATP = malonyl-CoA + ADP + phosphate + H(+) [RHEA:11308]

Pathway: malonyl-CoA biosynthesis (lipid metabolism) in Alternaria arborescens.
